# Multi-process regulation > Programmed Cell Death (PCD) system > LSD-interacting PCD regulatory protein (GILP)

Organism: Elaeis guineensis
Source: MapMan bin assignment (PLAZA 5.0)

Genes assigned to this bin (1):
- p5.00_sc01211_p0001

Identifier: 27.2.2
Parent bin: Multi-process regulation > Programmed Cell Death (PCD) system
